# Lysine biosynthesis - Cornus florida (flowering dogwood)
KEGG pathway cflo00300
Organism: Cornus florida (flowering dogwood) (Eukaryotes > Plants > Eudicots > Dogwood family)
Projected from a reference pathway through KEGG orthologs, so not all of it need apply to this organism.
Only part of this genome's gene assignments is listed here.
Class: Metabolism > Amino acid metabolism

[Lysine biosynthesis, DAP aminotransferase pathway, aspartate => lysine (module M00527, partly present)]
1) L-Aspartate => 4-Phospho-L-aspartate. ATP + L-Aspartate <=> ADP + 4-Phospho-L-aspartate (R00480, EC 2.7.2.4). Catalysed by aspartate kinase: 132283078; bifunctional aspartokinase / homoserine dehydrogenase 1: 132282356.
2) 4-Phospho-L-aspartate => L-Aspartate 4-semialdehyde. L-Aspartate 4-semialdehyde + Orthophosphate + NADP+ <=> 4-Phospho-L-aspartate + NADPH + H+ (R02291, EC 1.2.1.11). Catalysed by aspartate-semialdehyde dehydrogenase: 132302464.
3) L-Aspartate 4-semialdehyde => (2S,4S)-4-Hydroxy-2,3,4,5-tetrahydrodipicolinate. Reaction R10147.
4) (2S,4S)-4-Hydroxy-2,3,4,5-tetrahydrodipicolinate => 2,3,4,5-Tetrahydrodipicolinate. 2,3,4,5-Tetrahydrodipicolinate + NAD+ + H2O <=> (2S,4S)-4-Hydroxy-2,3,4,5-tetrahydrodipicolinate + NADH + H+ (R04198, EC 1.17.1.8). Catalysed by 4-hydroxy-tetrahydrodipicolinate reductase: 132278535. Alternatively: 2,3,4,5-Tetrahydrodipicolinate + NADP+ + H2O <=> (2S,4S)-4-Hydroxy-2,3,4,5-tetrahydrodipicolinate + NADPH + H+ (R04199, EC 1.17.1.8). Catalysed by 4-hydroxy-tetrahydrodipicolinate reductase: 132278535.
5) 2,3,4,5-Tetrahydrodipicolinate <=> LL-2,6-Diaminoheptanedioate. LL-2,6-Diaminoheptanedioate + 2-Oxoglutarate <=> 2,3,4,5-Tetrahydrodipicolinate + L-Glutamate + H2O (R07613, EC 2.6.1.83). Catalysed by LL-diaminopimelate aminotransferase: 132300340.
6) LL-2,6-Diaminoheptanedioate <=> meso-2,6-Diaminoheptanedioate (R02735, EC 5.1.1.7). Catalysed by diaminopimelate epimerase: 132293495.
7) meso-2,6-Diaminoheptanedioate => L-Lysine. Reaction R00451.

[Further reactions]
L-Homoserine <=> L-Aspartate 4-semialdehyde. L-Homoserine + NAD+ <=> L-Aspartate 4-semialdehyde + NADH + H+ (R01773, EC 1.1.1.3). Catalysed by bifunctional aspartokinase / homoserine dehydrogenase 1: 132282356.
L-Homoserine <=> L-Aspartate 4-semialdehyde. L-Homoserine + NADP+ <=> L-Aspartate 4-semialdehyde + NADPH + H+ (R01775, EC 1.1.1.3). Catalysed by bifunctional aspartokinase / homoserine dehydrogenase 1: 132282356.
